Glycogen biosynthesis in Sinorhizobium medicae WSM419

Class: Glycan biosynthesis. Proteins placed by automatic annotation (unreviewed entries).

Member: glucose-1-phosphate adenylyltransferase (EC 2.7.7.27). Genes: glgC (Smed_2741, A6UD41)
  alpha-D-glucose 1-phosphate + ATP + H(+) = ADP-alpha-D-glucose + diphosphate [RHEA:12120]
Member: starch synthase (EC 2.4.1.21). Genes: glgA (Smed_2742, A6UD42), glgA (Smed_4276, A6UHF1)
  [(1->4)-alpha-D-glucosyl](n) + ADP-alpha-D-glucose = [(1->4)-alpha-D-glucosyl](n+1) + ADP + H(+) [RHEA:18189]
Other members. Genes: glgB (Smed_2740, A6UD40)
